Coenzyme A biosynthesis in Microbacterium telephonicum

Class: Cofactor biosynthesis. Proteins placed by automatic annotation (unreviewed entries).

Sub-pathway: CoA from (R)-pantothenate
Step 1 of 5: pantothenate kinase (EC 2.7.1.33). Genes: coaA (C7474_2556, A0A498BYX6)
  (R)-pantothenate + ATP = (R)-4'-phosphopantothenate + ADP + H(+) [RHEA:16373]
Step 3 of 5: phosphopantothenoylcysteine decarboxylase (EC 4.1.1.36); phosphopantothenate--cysteine ligase (CTP) (EC 6.3.2.5). Genes: coaBC (C7474_0725, A0A498CC87)
  N-[(R)-4-phosphopantothenoyl]-L-cysteine + H(+) = (R)-4'-phosphopantetheine + CO2 [RHEA:16793]
  (R)-4'-phosphopantothenate + L-cysteine + CTP = N-[(R)-4-phosphopantothenoyl]-L-cysteine + CMP + diphosphate + H(+) [RHEA:19397]
Step 4 of 5: pantetheine-phosphate adenylyltransferase (EC 2.7.7.3). Genes: coaD (C7474_1512, A0A498C2V5)
  (R)-4'-phosphopantetheine + ATP + H(+) = 3'-dephospho-CoA + diphosphate [RHEA:19801]
Step 5 of 5: dephospho-CoA kinase (EC 2.7.1.24). Genes: coaE (C7474_1776, A0A498C5D4)
  3'-dephospho-CoA + ATP = ADP + CoA + H(+) [RHEA:18245]
